Entner-Doudoroff pathway in Cognaticolwellia beringensis

Class: Carbohydrate metabolism. Proteins placed by automatic annotation (unreviewed entries).

Member: phosphogluconate dehydratase (EC 4.2.1.12). Genes: edd (B5D82_17025, A0A222GDW3)
  6-phospho-D-gluconate = 2-dehydro-3-deoxy-6-phospho-D-gluconate + H2O [RHEA:17277]
